Organism: Danio rerio

Inferred computationally, by protein orthology, from the curated human pathway; names of forms and residue numbers follow that pathway's proteins.

Steps (the source gives no order):

Step 1. Conjugation of SUMO1 to MDM2
MDM2 + SUMO1:C93-UBE2I => UBE2I (ube2ib) + monoSUMO1-K182-MDM2
Takes place in: nucleoplasm
Catalysed by: Nuclear Pore Complex (NPC) [nuclear envelope], SUMO transferase activity
Where:
  SUMO1:C93-UBE2I = complex of UBE2I-G97-SUMO1, SUMO1-C93-UBE2I (ube2ib)
  UBE2I-G97-SUMO1: with S-(glycyl)-L-cysteine (Cys-Gly) at 97
  SUMO1-C93-UBE2I (ube2ib): with S-(glycyl)-L-cysteine (Cys-Gly) at 93
  monoSUMO1-K182-MDM2: with sumoylated lysine at 182
  Nuclear Pore Complex (NPC) = complex of 32 Nup107-160 complex, 8 AAAS(1-546), 16 NUP210, 8 Ghost homologue of RANBP2, 8 Ghost homologue of NUP214, 16 NUP188, 16 nup42, 8 NUP98-4, 16 Ghost homologue of POM121, 32 NDC1, 32 Nup62 Complex, 32 NUP88, 32 NUP50, 16 SEH1L-2, 32 Nup93 complex, 8 NUP153, 48 RAE1, 16 tprb
  Nup107-160 complex = complex of SEH1L-1, NUP37, NUP107, NUP43, SEC13, NUP160, NUP85, NUP98-5, NUP133
  Nup62 Complex = complex of nup62l, Ghost homologue of NUP54, Ghost homologue of NUP58
  Nup93 complex = complex of NUP35, NUP155, Ghost homologue of NUP205, NUP93
PMID: 12393906
Follows, from another pathway: Transfer of SUMO1 from E1 to UBE2I (UBC9)

Step 2. Conjugation of SUMO1 to MDM2
MDM2 + SUMO1:C93-UBE2I => UBE2I (ube2ib) + monoSUMO1-K182-MDM2
Takes place in: nucleoplasm
Catalysed by: PML,TRIM27,PIAS1,2-1, SUMO transferase activity
Where:
  PML,TRIM27,PIAS1,2-1 = any of PIAS1, Homologues of TRIM27
  Homologues of TRIM27 = any of btr04(1-513), btr07(1-513), trim109(1-513), trim108(1-513), trim47(1-513)
PMID: 20972456, 12393906
Follows, from another pathway: Transfer of SUMO1 from E1 to UBE2I (UBC9)

Step 3. PIAS4 SUMOylates VHL with SUMO1
3 SUMO1:C93-UBE2I + VHL => 3 UBE2I (ube2ib) + monoSUMO1-K159,171,196-VHL
Takes place in: nucleoplasm
Catalysed by: PIAS4 (pias4a), SUMO transferase activity
Where:
  monoSUMO1-K159,171,196-VHL: with sumoylated lysine at 159, sumoylated lysine at 171, sumoylated lysine at 196
PMID: 24002598, 20300531
Follows, from another pathway: Transfer of SUMO1 from E1 to UBE2I (UBC9)

Genes (34): A0A1D5NS95, A0A8M9PST5, aaas, btr04, mdm2, ndc1, nup107, nup133, nup153, nup155, nup160, nup188, nup210, nup35, nup37, nup42, nup43, nup50, nup62l, nup85, nup88, nup93, nup98, pias4a, rae1, sec13, seh1l, sumo1, tprb, trim108, trim109, trim47, ube2ib, vhl

These steps make up the pathway: SUMOylation of ubiquitinylation proteins
Reactome R-DRE-3232142

Parent pathway: SUMO E3 ligases SUMOylate target proteins

PMID: 18282128